Organism: Caenorhabditis elegans

Inferred computationally, by protein orthology, from the curated human pathway; names of forms and residue numbers follow that pathway's proteins.

Steps (the source gives no order):

(1) KDM8:Fe2+ hydroxylates an arginine residue of RCCD1
Equation: 2OG + A0A0K3AU54 + O2 → 3OHR141-RCCD1 homologue A0A0K3AU54 + SUCCA + CO2
Takes place in: cytosol
Catalyst: KDM8:Fe2+, peptidyl-arginine 3-dioxygenase activity (active unit: jmjd-5) (EC 1.14.11.73)
Where:
  2OG = 2-oxoglutarate(2-)
  3OHR141-RCCD1 homologue A0A0K3AU54: with (3R)-3-hydroxy-L-arginine at 141
  SUCCA = succinate(2-)
  KDM8:Fe2+ = complex of Fe2+, jmjd-5
References, PMID: 22851697, 29563586, 24100311

(2) JMJD6 dimer hydroxylates lysine residues of U2AF2
Equation: 2 O2 + uaf-1 + 2 2OG → uaf-1 {(2S,5R)-5-hydroxylysine at 15, (2S,5R)-5-hydroxylysine at 276} + 2 CO2 + 2 SUCCA
Takes place in: nucleoplasm
Catalyst: JMJD6 dimer, peptidyl-lysine 5-dioxygenase activity (active unit: JMJD6 (psr-1))
Where:
  JMJD6 dimer = complex of 2 JMJD6:Fe2+
  JMJD6:Fe2+ = complex of Fe2+, JMJD6 (psr-1)
References, PMID: 21060799, 19574390, 17947579, 20684070, 23303181

(3) RIOX1:Fe2+ hydroxylates a histidine residue of RPL8
Equation: rpl-8 + O2 + 2OG → rpl-8 {modified L-histidine residue at 216} + CO2 + SUCCA
Takes place in: nucleoplasm
Catalyst: RIOX1:Fe2+, peptidyl-histidine dioxygenase activity (active unit: RIOX1 (jmjc-1)) (EC 1.14.11.79)
Where:
  RIOX1:Fe2+ = complex of RIOX1 (jmjc-1), Fe2+
References, PMID: 29914368, 23103944

(4) OGFOD1:Fe2+ hydroxylates a proline residue of RPS23
Equation: O2 + rps-23 + 2OG → CO2 + rps-23 {(2S,3S)-3-hydroxyproline at 62} + SUCCA
Takes place in: nucleoplasm
Catalyst: OGFOD1:Fe2+, peptidyl-proline 3-dioxygenase activity (active unit: OGFOD1 (C17G10.1))
Where:
  OGFOD1:Fe2+ = complex of OGFOD1 (C17G10.1), Fe2+
References, PMID: 24550463, 24550462, 25728928, 24550447

(5) JMJD4:Fe2+ hydroxylates a lysine residue of ETF1
Equation: 2OG + erfa-1 + O2 → SUCCA + erfa-1 {4-hydroxy-L-lysine at 63} + CO2
Takes place in: cytosol
Catalyst: JMJD4:Fe2+, peptidyl-lysine 4-dioxygenase activity (active unit: jmjd-4)
Where:
  JMJD4:Fe2+ = complex of Fe2+, jmjd-4
References, PMID: 24486019

(6) KDM8:Fe2+ hydroxylates an arginine residue of RPS6
Equation: 2OG + rps-6 + O2 → SUCCA + CO2 + rps-6 {(3R)-3-hydroxy-L-arginine at 147}
Takes place in: cytosol
Catalyst: KDM8:Fe2+, peptidyl-arginine 3-dioxygenase activity (active unit: jmjd-5) (EC 1.14.11.73)
References, PMID: 22851697, 29563586, 24100311

Members (11): A0A0K3AU54, C17G10.1, erfa-1, jmjc-1, jmjd-4, jmjd-5, psr-1, rpl-8, rps-23, rps-6, uaf-1

Name of the pathway: Protein hydroxylation
Reactome R-CEL-9629569; GO: protein hydroxylation (GO:0018126)

Part of: Gamma carboxylation, hypusinylation, hydroxylation, and arylsulfatase activation

References, PMID: 29709390, 26152730, 27095734, 27663420